# hyperphosphatasia with impaired intellectual development syndrome 1

Organism: Mus musculus
Source: Rat Genome Database disease ontology annotations
Evidence codes: ISO sequence orthology

A hyperphosphatasia with impaired intellectual development syndrome that has material basis in homozygous or compound heterozygous mutation in the PIGV gene on chromosome 1p36.

Genes annotated directly (3):
- Pgap2 (post-GPI attachment to proteins 2): ISO from ClinVar PMID:25741868
- Pigl (phosphatidylinositol glycan anchor biosynthesis, class L): ISO from ClinVar
- Pigv (phosphatidylinositol glycan anchor biosynthesis, class V): ISO from OMIM; ISO PMID:20802478; ISO from ClinVar PMID:21739589

Identifier: DOID:0070433
Synonyms: GLYCOSYLPHOSPHATIDYLINOSITOL BIOSYNTHESIS DEFECT 2; GPIBD2; HPMRS1; HYPERPHOSPHATASIA WITH INTELLECTUAL DISABILITY SYNDROME 1; Hyperphosphatasia with Mental Retardation Syndrome 1; Mabry syndrome
Parent terms: is a hyperphosphatasia with impaired intellectual development syndrome; is a Hypertelorism; is a Glycosylphosphatidylinositol Deficiency
